L-lysine degradation via saccharopine pathway in Sulfitobacter undariae

Class: Amino-acid degradation. Proteins placed by automatic annotation (unreviewed entries).

Sub-pathway: glutaryl-CoA from L-lysine
Step 6 of 6: dihydrolipoyllysine-residue succinyltransferase (EC 2.3.1.61). Genes: GGR95_002672 (A0A7W6E9E1)
  N(6)-[(R)-dihydrolipoyl]-L-lysyl-[protein] + succinyl-CoA = N(6)-[(R)-S(8)-succinyldihydrolipoyl]-L-lysyl-[protein] + CoA [RHEA:15213]
